Na+-translocating Fd:NADH oxidoreductase in Petrocella atlantisensis

Genome GCF_900538275.1 (Clostridia); 6 of 6 orthologous groups present.

- RnfA, Na+-translocating ferredoxin:NAD+ oxidoreductase RNF, RnfA subunit (COG4657; EC 7.2.1.2): PATL70BA_RS00570 (WP_125138362.1, 191 aa)
  2 reduced [2Fe-2S]-[ferredoxin] + Na(+)(in) + NAD(+) + H(+) = 2 oxidized [2Fe-2S]-[ferredoxin] + Na(+)(out) + NADH
- RnfB, Na+-translocating ferredoxin:NAD+ oxidoreductase RNF, RnfB subunit (COG2878; EC 7.2.1.2): PATL70BA_RS00575 (WP_125135540.1, 266 aa)
  2 reduced [2Fe-2S]-[ferredoxin] + Na(+)(in) + NAD(+) + H(+) = 2 oxidized [2Fe-2S]-[ferredoxin] + Na(+)(out) + NADH
- RnfC, Na+-translocating ferredoxin:NAD+ oxidoreductase  RNF, RnfC subunit (COG4656; EC 7.2.1.2): PATL70BA_RS00550 (WP_125135536.1, 440 aa), PATL70BA_RS09145 (WP_125137067.1, 381 aa), PATL70BA_RS11745 (WP_125137533.1, 446 aa)
  2 reduced [2Fe-2S]-[ferredoxin] + Na(+)(in) + NAD(+) + H(+) = 2 oxidized [2Fe-2S]-[ferredoxin] + Na(+)(out) + NADH
- RnfD, Na+-translocating ferredoxin:NAD+ oxidoreductase  RNF, RnfD subunit (COG4658; EC 7.2.1.2): PATL70BA_RS00555 (WP_125135537.1, 311 aa), PATL70BA_RS09150 (WP_125137068.1, 334 aa)
  2 reduced [2Fe-2S]-[ferredoxin] + Na(+)(in) + NAD(+) + H(+) = 2 oxidized [2Fe-2S]-[ferredoxin] + Na(+)(out) + NADH
- RnfE, Na+-translocating ferredoxin:NAD+ oxidoreductase  RNF, RnfE subunit (COG4660; EC 7.2.1.2): PATL70BA_RS00565 (WP_125135539.1, 201 aa)
  2 reduced [2Fe-2S]-[ferredoxin] + Na(+)(in) + NAD(+) + H(+) = 2 oxidized [2Fe-2S]-[ferredoxin] + Na(+)(out) + NADH
- RnfG, Na+-translocating ferredoxin:NAD+ oxidoreductase RNF, RnfG subunit (COG4659; EC 7.2.1.2): PATL70BA_RS00560 (WP_125135538.1, 195 aa)
  2 reduced [2Fe-2S]-[ferredoxin] + Na(+)(in) + NAD(+) + H(+) = 2 oxidized [2Fe-2S]-[ferredoxin] + Na(+)(out) + NADH
